Propanoate metabolism - Bradyrhizobium japonicum E109
KEGG pathway bjp00640
Organism: Bradyrhizobium japonicum E109 (Prokaryotes > Bacteria > Alphaproteobacteria > Bradyrhizobium)
Projected from a reference pathway through KEGG orthologs, so not all of it need apply to this organism.
Class: Metabolism > Carbohydrate metabolism

Propanoyl-CoA metabolism, propanoyl-CoA => succinyl-CoA (module M00741, complete in this genome):
1) Propanoyl-CoA => (S)-Methylmalonyl-CoA. ATP + Propanoyl-CoA + HCO3- <=> ADP + Orthophosphate + (S)-Methylmalonyl-CoA (R01859, EC 6.4.1.3). Catalysed by propionyl-CoA carboxylase alpha subunit: RN69_21905; propionyl-CoA carboxylase beta subunit: RN69_21510.
2) (S)-Methylmalonyl-CoA <=> (R)-Methylmalonyl-CoA. (R)-Methylmalonyl-CoA <=> (S)-Methylmalonyl-CoA (R02765, EC 5.1.99.1). Catalysed by methylmalonyl-CoA/ethylmalonyl-CoA epimerase: RN69_23335.
3) (R)-Methylmalonyl-CoA <=> Succinyl-CoA (R00833, EC 5.4.99.2). Catalysed by methylmalonyl-CoA mutase: RN69_32530, RN69_32540.

Further reactions:
Propenoyl-CoA <=> 3-Hydroxypropionyl-CoA. 3-Hydroxypropionyl-CoA <=> Propenoyl-CoA + H2O (R03045, EC 4.2.1.17). Catalysed by enoyl-CoA hydratase: RN69_32640; 3-hydroxyacyl-CoA dehydrogenase / enoyl-CoA hydratase / 3-hydroxybutyryl-CoA epimerase: RN69_35925, RN69_42080.
3-Oxopropanoate => Acetyl-CoA. 3-Oxopropanoate + CoA + NAD+ <=> Acetyl-CoA + CO2 + NADH + H+ (R00705, EC 1.2.1.18, 1.2.1.27). Catalysed by malonate-semialdehyde dehydrogenase (acetylating) / methylmalonate-semialdehyde dehydrogenase: RN69_28505.
3-Oxopropanoate => Acetyl-CoA. 3-Oxopropanoate + CoA + NADP+ <=> Acetyl-CoA + CO2 + NADPH + H+ (R00706, EC 1.2.1.18). Catalysed by malonate-semialdehyde dehydrogenase (acetylating) / methylmalonate-semialdehyde dehydrogenase: RN69_28505.
(Z)-But-2-ene-1,2,3-tricarboxylate <=> (2S,3R)-3-Hydroxybutane-1,2,3-tricarboxylate. (2S,3R)-3-Hydroxybutane-1,2,3-tricarboxylate <=> (Z)-But-2-ene-1,2,3-tricarboxylate + H2O (R04425, EC 4.2.1.99). Catalysed by aconitate hydratase A / 2-methylisocitrate dehydratase: RN69_02110.
(2S,3R)-3-Hydroxybutane-1,2,3-tricarboxylate <=> Succinate. (2S,3R)-3-Hydroxybutane-1,2,3-tricarboxylate <=> Pyruvate + Succinate (R00409, EC 4.1.3.30). Catalysed by isocitrate/methylisocitrate lyase: RN69_35780.
Propanoyl-CoA <=> Propionyladenylate. Propionyladenylate + CoA <=> AMP + Propanoyl-CoA (R00926, EC 6.2.1.1, 6.2.1.17). Catalysed by acetyl-CoA synthetase: RN69_02660, RN69_09560, RN69_28485; propionyl-CoA synthetase: prpE (RN69_06735).
Propionyladenylate <=> Propanoate. ATP + Propanoate <=> Diphosphate + Propionyladenylate (R01354, EC 6.2.1.1, 6.2.1.17). Catalysed by acetyl-CoA synthetase: RN69_02660, RN69_09560, RN69_28485; propionyl-CoA synthetase: prpE.
Propanoyl phosphate <=> Propanoyl-CoA. Propanoyl-CoA + Orthophosphate <=> Propanoyl phosphate + CoA (R00921, EC 2.3.1.8). Catalysed by phosphate acetyltransferase: RN69_25110.
Enzyme N6-(dihydrolipoyl)lysine => Enzyme N6-(lipoyl)lysine. Enzyme N6-(dihydrolipoyl)lysine + NAD+ <=> Enzyme N6-(lipoyl)lysine + NADH + H+ (R07618, EC 1.8.1.4). Catalysed by dihydrolipoyl dehydrogenase: RN69_02025, RN69_24060.
Propanoate <=> Propanoyl-CoA. Acetyl-CoA + Propanoate <=> Acetate + Propanoyl-CoA (R00928, EC 2.8.3.1). Catalysed by propionate CoA-transferase: RN69_11795.
Propanoate <=> Propanoyl phosphate. ATP + Propanoate <=> ADP + Propanoyl phosphate (R01353, EC 2.7.2.1). Catalysed by acetate kinase: RN69_16490, RN69_25115, RN69_35440.
Propenoyl-CoA => Propanoyl-CoA. Propanoyl-CoA + NADP+ <=> Propenoyl-CoA + NADPH + H+ (R00919, EC 1.3.1.-). Catalysed by acrylyl-CoA reductase (NADPH): RN69_35285.
3-Oxopropanoate <=> beta-Alanine. L-Alanine + 3-Oxopropanoate <=> Pyruvate + beta-Alanine (R00907, EC 2.6.1.18). Catalysed by beta-alanine--pyruvate transaminase: RN69_37020.
Acetyl-CoA => Malonyl-CoA. ATP + Acetyl-CoA + HCO3- <=> ADP + Orthophosphate + Malonyl-CoA (R00742, EC 6.4.1.2). Catalysed by acetyl-CoA carboxylase, biotin carboxylase subunit: RN69_26755; acetyl-CoA carboxylase carboxyl transferase subunit alpha: RN69_00975; acetyl-CoA carboxylase carboxyl transferase subunit beta: RN69_03655; acetyl-CoA carboxylase biotin carboxyl carrier protein: RN69_26750.
Malonyl-CoA => Acetyl-CoA. Malonyl-CoA <=> Acetyl-CoA + CO2 (R00233, EC 4.1.1.9). Catalysed by malonyl-CoA decarboxylase: RN69_13130.
(S)-Methylmalonate semialdehyde => Propanoyl-CoA. (S)-Methylmalonate semialdehyde + CoA + NAD+ <=> Propanoyl-CoA + CO2 + NADH + H+ (R00935, EC 1.2.1.27). Catalysed by malonate-semialdehyde dehydrogenase (acetylating) / methylmalonate-semialdehyde dehydrogenase: RN69_28505.
Succinate <=> Succinyl-CoA. ATP + Succinate + CoA <=> ADP + Orthophosphate + Succinyl-CoA (R00405, EC 6.2.1.5). Catalysed by succinyl-CoA synthetase alpha subunit: RN69_02045; succinyl-CoA synthetase beta subunit: sucC (RN69_02055).
(S)-Lactate <=> Lactoyl-CoA. Lactoyl-CoA + Propanoate <=> (S)-Lactate + Propanoyl-CoA (R01449, EC 2.8.3.1). Catalysed by propionate CoA-transferase: RN69_11795.

Compounds on the reference map, across all species:
Acetyl-CoA; Oxaloacetate; Succinate; Thiamin diphosphate; Malonyl-CoA; Succinyl-CoA; beta-Alanine; Propanoyl-CoA; 2-Oxobutanoate; Glycerone phosphate; Propanoate; (S)-Lactate; 3-Oxopropanoate; (S)-Lactaldehyde; Propanal; Acrylic acid; Methylglyoxal; Propane-1,2-diol; (S)-Methylmalonyl-CoA; Propynoate; Lactoyl-CoA; Propenoyl-CoA; 3-Hydroxypropanoate; (R)-Methylmalonyl-CoA; Methylmalonate; 2-Methylcitrate; beta-Alanyl-CoA; Propanoyl phosphate; (Z)-But-2-ene-1,2,3-tricarboxylate; (2S,3R)-3-Hydroxybutane-1,2,3-tricarboxylate; Hydroxyacetone; 3-Hydroxypropionyl-CoA; Propane-1-ol; Propionyladenylate; 2-Hydroxybutanoic acid; 3-Oxopropionyl-CoA; (S)-Methylmalonate semialdehyde; Enzyme N6-(lipoyl)lysine; Enzyme N6-(dihydrolipoyl)lysine; 2-(alpha-Hydroxypropyl)thiamine diphosphate; Enzyme N6-(S-propyldihydrolipoyl)lysine; 2-Methyl-trans-aconitate

Modules complete in this genome:
Propanoyl-CoA metabolism, propanoyl-CoA => succinyl-CoA (M00741)

Related pathways:
Glycolysis / Gluconeogenesis; Citrate cycle (TCA cycle); Glycine, serine and threonine metabolism; Cysteine and methionine metabolism; Valine, leucine and isoleucine degradation; beta-Alanine metabolism; Pyruvate metabolism; C5-Branched dibasic acid metabolism; Pantothenate and CoA biosynthesis
